Organism: Physcomitrium patens
Source: MapMan bin assignment (PLAZA 5.0)

Genes assigned to this bin (1):
- LOC112276967 (DNA replication complex GINS protein PSF2)

MapMan bin: Cell cycle organisation > DNA replication > initiation > GINS DNA replication fork maintenance complex > component PSF2
Identifier: 13.2.2.5.2
Parent bin: Cell cycle organisation > DNA replication > initiation > GINS DNA replication fork maintenance complex
